gene21365-v1.0-hybrid targets
Fragaria vesca, PlantRegMap

Method: promoter motif matches that lie in conserved elements or pass the FunTFBS conservation filter

Targets with a functional binding site (FunTFBS) (10):
gene26493-v1.0-hybrid, gene00831-v1.0-hybrid, gene14105-v1.0-hybrid, gene19820-v1.0-hybrid, gene34319-v1.0-hybrid, gene12831-v1.0-hybrid, gene23923-v1.0-hybrid, gene09000-v1.0-hybrid, gene01102-v1.0-hybrid, gene13393-v1.0-hybrid

Targets with a motif in a conserved element (32):
gene00189-v1.0-hybrid, gene00386-v1.0-hybrid, gene03264-v1.0-hybrid, gene05020-v1.0-hybrid, gene05625-v1.0-hybrid, gene07038-v1.0-hybrid, gene08512-v1.0-hybrid, gene09147-v1.0-hybrid, gene10469-v1.0-hybrid, gene10770-v1.0-hybrid, gene11131-v1.0-hybrid, gene11549-v1.0-hybrid, gene12320-v1.0-hybrid, gene12324-v1.0-hybrid, gene12345-v1.0-hybrid, gene12735-v1.0-hybrid, gene13168-v1.0-hybrid, gene14526-v1.0-hybrid, gene15025-v1.0-hybrid, gene15049-v1.0-hybrid, gene18280-v1.0-hybrid, gene18751-v1.0-hybrid, gene21318-v1.0-hybrid, gene21328-v1.0-hybrid, gene24446-v1.0-hybrid,
gene25798-v1.0-hybrid, gene26865-v1.0-hybrid, gene28689-v1.0-hybrid, gene29035-v1.0-hybrid, gene29221-v1.0-hybrid, gene29511-v1.0-hybrid, gene29512-v1.0-hybrid
